1206721.4 (emmamglass/ProbioticsAndWomensHealth): Pyruvate metabolism
Organism: Nocardia asiatica NBRC 100129
17 reactions and 56 genes.
The model file names no subsystems; reactions are grouped by the subsystem or pathway that their identifiers have in BiGG, VMH, KEGG or MetaCyc, so a group may be only a fragment of its pathway.
The model names genes by KEGG entries, such as mmar:MODMU_3888. These are probably homologs, not this organism's own genes.

1. (R)-S-Lactoylglutathione methylglyoxal-lyase (isomerizing) (rxn38132_c), EC 4.4.1.5
   (R)-S-Lactoylglutathione ⇌ 2-Oxopropanal + GSH  (cytosol)
   Genes: mmar:MODMU_3888 or ncy:NOCYR_4600 or afd:Alfi_1624 or gsk:KN400_0094 or bme:BMEII0415 or kbs:EPA93_08495 or lse:F1C12_20465 or svt:SVTN_13070 or ams:AMIS_34540 or krs:EQG70_17390 or cle:Clole_2373 or noz:DMB37_08835 or btk:BT9727_2965 or ncy:NOCYR_3723 or bacw:QR42_02240 or ssyi:EKG83_32570 or lpil:LIP_2295 or vpi:BW732_00610 or vfi:VF_A0640

2. Glyoxalase Ii (rxn33079_c), EC 3.1.2.6
   H2O + (R)-S-Lactoylglutathione ⇌ D-Lactate + GSH + H+  (cytosol)
   Genes: srn:A4G23_00261 or rav:AAT18_10910 or noz:DMB37_31915 or rxy:Rxyl_1123 or fpla:A4U99_17675 or vag:N646_1404 or harc:HARCEL1_06090 or noz:DMB37_37105 or rhw:BFN03_19000 or bvr:BVIR_3140

3. D-Lactate Dehydrogenase (rxn34235_c), EC 1.1.1.28
   NAD + D-Lactate ⇌ NADH + Pyruvate + H+  (cytosol)
   Genes: alb:AEB_P2663 or xar:XB05_20770

4. Pyruvate:Ubiquinone Oxidoreductase (rxn02253_c), EC 1.2.5.1
   Ferricytochrome b1 + Pyruvate + H2O ⇌ Ferrocytochrome b1 + CO2 + Acetate + 2 H+  (cytosol)
   Genes: nah:F5544_32900

5. ATP:acetate adenylyltransferase (rxn32413_c), EC 6.2.1.1
   ATP + Acetate → Acetyl adenylate + PPi  (cytosol)
   Genes: lok:Loa_02491 or mhd:Marky_1817 or sacc:EYD13_19960 or nbr:O3I_031205 or nod:FOH10_15085

6. Acetyl Adenylate:Coa Acetyltransferase (rxn33484_c), EC 6.2.1.1
   CoA + Acetyl adenylate ⇌ AMP + Acetyl-CoA + H+  (cytosol)
   Genes: lok:Loa_02491 or mhd:Marky_1817 or sacc:EYD13_19960 or nbr:O3I_031205 or nod:FOH10_15085

7. Malate Synthase (rxn34244_c), EC 2.3.3.9, 4.1.3.2
   H2O + Acetyl-CoA + Glyoxalate → CoA + H+ + L-Malate  (cytosol)
   Genes: nfr:ERS450000_01593

8. 'malic' enzyme (rxn37872_c), EC 1.1.1.38, 1.1.1.39
   NAD + L-Malate ⇌ NADH + CO2 + Pyruvate  (cytosol)
   Genes: nfr:ERS450000_05221 or cyi:CBM981_0512 or afo:Afer_1947

9. NTP:pyruvate O2-phosphotransferase (rxn01667_c), EC 2.7.1.40
   NTP + Pyruvate ⇌ NDP + Phosphoenolpyruvate + H+  (cytosol)
   Genes: mlp:MLM_2537 or nbr:O3I_012450

10. Phosphoenolpyruvate Carboxylase (rxn32421_c), EC 4.1.1.31
   H2O + CO2 + Phosphoenolpyruvate ⇌ Phosphate + Oxaloacetate + H+  (cytosol)
   Genes: noz:DMB37_33390

11. (S)-Malate:(acceptor) oxidoreductase (rxn00935_c), EC 1.1.5.4
   FAD + L-Malate ⇌ Oxaloacetate + FADH2  (cytosol)
   Genes: noz:DMB37_09445

12. ATP:pyruvate, water phosphotransferase (rxn33266_c), EC 2.7.9.2
   H2O + ATP + Pyruvate → Phosphate + AMP + Phosphoenolpyruvate + 3 H+  (cytosol)
   Genes: noz:DMB37_40000 or mav:MAV_5056

13. L-Lactate Dehydrogenase (Ferricytochrome) (rxn35452_c), EC 1.1.2.3
   2 Cytochrome c3+ + L-Lactate ⇌ Pyruvate + 2 H+ + 2 Cytochrome c2+  (cytosol)
   Genes: nfa:NFA_32960 or nfa:NFA_22320 or ncy:NOCYR_3384

14. Ppdk (rxn20655_c), EC 2.7.9.1
   ATP + Phosphate + Pyruvate → PPi + AMP + Phosphoenolpyruvate + 2 H+  (cytosol)
   Genes: nsr:NS506_06829

15. D-Lactaldehyde Dehydrogenase (rxn33207_c), EC 1.1.1.21, 1.1.1.78, 1.1.1.79
   D-Lactaldehyde + NAD ⇌ NADH + H+ + 2-Oxopropanal  (cytosol)
   Genes: plap:EAO79_03370

16. (S)-Lactate:oxygen 2-oxidoreductase(decarboxylating) (rxn00229_c), EC 1.13.12.4
   L-Lactate + O2 → H2O + CO2 + Acetate  (cytosol)
   Genes: ncy:NOCYR_0180 or noz:DMB37_05110

17. Acylphosphatase (rxn34196_c), EC 3.6.1.7
   H2O + Acetylphosphate → Phosphate + Acetate + H+  (cytosol)
   Genes: nbr:O3I_031385 or pecq:AD017_30410

Genes: nah:F5544_32900, mmar:MODMU_3888, ncy:NOCYR_4600, afd:Alfi_1624, gsk:KN400_0094, bme:BMEII0415, kbs:EPA93_08495, lse:F1C12_20465, svt:SVTN_13070, ams:AMIS_34540, krs:EQG70_17390, cle:Clole_2373, noz:DMB37_08835, btk:BT9727_2965, ncy:NOCYR_3723, bacw:QR42_02240, ssyi:EKG83_32570, lpil:LIP_2295, vpi:BW732_00610, vfi:VF_A0640, nfr:ERS450000_05221, cyi:CBM981_0512, afo:Afer_1947, ncy:NOCYR_0180, noz:DMB37_05110, mlp:MLM_2537, nbr:O3I_012450, srn:A4G23_00261, rav:AAT18_10910, noz:DMB37_31915, rxy:Rxyl_1123, fpla:A4U99_17675, vag:N646_1404, harc:HARCEL1_06090, noz:DMB37_37105, rhw:BFN03_19000, bvr:BVIR_3140, noz:DMB37_40000, mav:MAV_5056, lok:Loa_02491, mhd:Marky_1817, sacc:EYD13_19960, nbr:O3I_031205, nod:FOH10_15085, nfa:NFA_32960, nfa:NFA_22320, ncy:NOCYR_3384, nfr:ERS450000_01593, plap:EAO79_03370, noz:DMB37_09445, alb:AEB_P2663, xar:XB05_20770, nsr:NS506_06829, nbr:O3I_031385, pecq:AD017_30410, noz:DMB37_33390